RNA polymerase - Pseudazoarcus pumilus
KEGG pathway atw03020
Organism: Pseudazoarcus pumilus (Prokaryotes > Bacteria > Betaproteobacteria > Pseudazoarcus)
Derived from the reference map by orthology, which does not show that the pathway is active here.
Class: Genetic Information Processing > Transcription

[Genes]
rpoB (C0099_02955): DNA-directed RNA polymerase subunit beta [K03043; EC 2.7.7.6]
rpoC (C0099_02960): DNA-directed RNA polymerase subunit beta' [K03046; EC 2.7.7.6]
C0099_03120: DNA-directed RNA polymerase subunit alpha [K03040; EC 2.7.7.6]
C0099_01020: DNA-directed RNA polymerase subunit omega [K03060; EC 2.7.7.6]
